Organism: Aquabacterium olei. Proteins placed by automatic annotation (unreviewed entries).

Sub-pathway: pyridoxal 5'-phosphate from pyridoxine 5'-phosphate
Step 1 of 1: pyridoxal 5'-phosphate synthase (EC 1.4.3.5). Genes: pdxH (DEH84_03195, A0A2U8FNW5)
  pyridoxine 5'-phosphate + O2 = pyridoxal 5'-phosphate + H2O2 [RHEA:15149]
  pyridoxamine 5'-phosphate + O2 + H2O = pyridoxal 5'-phosphate + H2O2 + NH4(+) [RHEA:15817]

Pathway: pyridoxal 5'-phosphate salvage (cofactor metabolism) in Aquabacterium olei.
